Protein modification > phosphorylation > TKL protein kinase superfamily > URK kinase families > protein kinase (URK-1)
Hordeum vulgare, MapMan bin assignment (PLAZA 5.0)

Identifier: 18.4.1.29.1
Parent bin: Protein modification > phosphorylation > TKL protein kinase superfamily > URK kinase families

Genes assigned to this bin (3):
- Horvu_MOREX_2H01G358900
- Horvu_MOREX_2H01G450300
- Horvu_MOREX_2H01G786000
